One subsystem of EMBL GEMs Bordetella avium 197N, a genome-scale metabolic model of Bordetella avium 197N: 5 reactions and 3 genes.
The model file names no subsystems; reactions are grouped by the subsystem or pathway that their identifiers have in BiGG, VMH, KEGG or MetaCyc, so a group may be only a fragment of its pathway.

- 3-Dehydroshikimate -> H2O + 3,4-Dihydroxybenzoate in the cytosol. Dehydroshikimate dehydratase (EC 4.2.1.118), no gene assigned.
- O2 + 3,4-Dihydroxybenzoate -> 2 H+ + Cis,cis-Butadiene-1,2,4-tricarboxylate in the cytosol. Protocatechuate 3 4 dioxygenase (EC 1.13.11.3), no gene assigned.
- H+ + Cis,cis-Butadiene-1,2,4-tricarboxylate -> 4-Carboxymuconolactone in the cytosol. MUCCY kt (EC 5.5.1.2), no gene assigned.
- H2O + 5-Oxo-4,5-dihydrofuran-2-acetate -> H+ + 3-Oxoadipate in the cytosol. 3-oxoadipate enol-lactone hydrolase (EC 3.1.1.24), encoded by WP_039051974.1.
- Succinyl-CoA + 3-Oxoadipate -> 3-Oxoadipyl-CoA + Succinate in the cytosol. 3-oxoadipate CoA-transferase (EC 2.8.3.6), encoded by U0029_RS15575 and WP_039051973.1.

Subsystem: Aromatic Compounds Degradation, B Ketoadipate pathway